Tyrosine metabolism - Hydrogenophaga taeniospiralis
KEGG pathway htn00350
Organism: Hydrogenophaga taeniospiralis (Prokaryotes > Bacteria > Betaproteobacteria > Hydrogenophaga)
Derived from the reference map by orthology, which does not show that the pathway is active here.
Class: Metabolism > Amino acid metabolism

[Homoprotocatechuate degradation, homoprotocatechuate => 2-oxohept-3-enedioate (module M00533, complete in this genome)]
Step 1: 3,4-Dihydroxyphenylacetate <=> 2-Hydroxy-5-carboxymethylmuconate semialdehyde. 3,4-Dihydroxyphenylacetate + Oxygen <=> 2-Hydroxy-5-carboxymethylmuconate semialdehyde (R03303, EC 1.13.11.15). Catalysed by 3,4-dihydroxyphenylacetate 2,3-dioxygenase: hpaD (KI616_01850).
Step 2: 2-Hydroxy-5-carboxymethylmuconate semialdehyde <=> 5-Carboxymethyl-2-hydroxymuconate. 2-Hydroxy-5-carboxymethylmuconate semialdehyde + NAD+ + H2O <=> 5-Carboxymethyl-2-hydroxymuconate + NADH + H+ (R04418, EC 1.1.1.312, 1.2.1.60). Catalysed by 5-carboxymethyl-2-hydroxymuconic-semialdehyde dehydrogenase: hpaE (KI616_01845); 2-hydroxy-4-carboxymuconate semialdehyde hemiacetal dehydrogenase: KI616_18165.
Step 3: 5-Carboxymethyl-2-hydroxymuconate <=> 5-Carboxy-2-oxohept-3-enedioate (R04379, EC 5.3.3.10). Catalysed by 5-carboxymethyl-2-hydroxymuconate isomerase: KI616_01855.
Step 4: 5-Carboxy-2-oxohept-3-enedioate => 2-Hydroxyhepta-2,4-dienedioate. 5-Carboxy-2-oxohept-3-enedioate <=> 2-Hydroxyhepta-2,4-dienedioate + CO2 (R04380, EC 4.1.1.68). Catalysed by 5-oxopent-3-ene-1,2,5-tricarboxylate decarboxylase / 2-hydroxyhepta-2,4-diene-1,7-dioate isomerase: KI616_01835, KI616_01840.
Step 5: 2-Hydroxyhepta-2,4-dienedioate <=> 2-Oxohept-3-enedioate. 2-Oxohept-3-enedioate <=> 2-Hydroxyhepta-2,4-dienedioate (R04134, EC 5.3.3.-). Catalysed by 5-oxopent-3-ene-1,2,5-tricarboxylate decarboxylase / 2-hydroxyhepta-2,4-diene-1,7-dioate isomerase: KI616_01835, KI616_01840.

[Tyrosine degradation, tyrosine => homogentisate (module M00044, partly present)]
Step 1: L-Tyrosine <=> 3-(4-Hydroxyphenyl)pyruvate. L-Tyrosine + 2-Oxoglutarate <=> 3-(4-Hydroxyphenyl)pyruvate + L-Glutamate (R00734, EC 2.6.1.57, 2.6.1.9). Catalysed by histidinol-phosphate aminotransferase: KI616_06435, KI616_14430; aromatic-amino-acid transaminase: KI616_14050.
Step 2: 3-(4-Hydroxyphenyl)pyruvate => Homogentisate. 3-(4-Hydroxyphenyl)pyruvate + Oxygen <=> Homogentisate + CO2 (R02521, EC 1.13.11.27). Catalysed by 4-hydroxyphenylpyruvate dioxygenase: hppD (KI616_03740).
Step 3: Homogentisate => 4-Maleylacetoacetate. Reaction R02519. No gene is listed for this step.
Step 4: 4-Maleylacetoacetate <=> 4-Fumarylacetoacetate (R03181, EC 5.2.1.2). Catalysed by maleylacetoacetate isomerase: maiA (KI616_14215).
Step 5: 4-Fumarylacetoacetate => Acetoacetate + Fumarate. Acetoacetate + Fumarate <=> 4-Fumarylacetoacetate + H2O (R01364, EC 3.7.1.2). Catalysed by fumarylacetoacetase: fahA (KI616_02405), fahA (KI616_07370); fumarylacetoacetate (FAA) hydrolase: KI616_03000.

[Further reactions]
* Tyramine => 4-Hydroxyphenylacetaldehyde. Tyramine + H2O + Oxygen <=> 4-Hydroxyphenylacetaldehyde + Ammonia + Hydrogen peroxide (R02382, EC 1.4.3.21). Catalysed by primary-amine oxidase: tynA (KI616_00310).
* 2,5-Dihydroxybenzoate => Maleylpyruvate. 2,5-Dihydroxybenzoate + Oxygen <=> Maleylpyruvate (R02656, EC 1.13.11.4). Catalysed by gentisate 1,2-dioxygenase: KI616_25610.
* 3-Fumarylpyruvate => Pyruvate + Fumarate. 3-Fumarylpyruvate + H2O <=> Fumarate + Pyruvate (R01085, EC 3.7.1.20). Catalysed by fumarylpyruvate hydrolase: KI616_14290, KI616_25615.
* 2-Hydroxy-5-carboxymethylmuconate semialdehyde <=> 5-Carboxymethyl-2-hydroxymuconate. 2-Hydroxy-5-carboxymethylmuconate semialdehyde + NADP+ + H2O <=> 5-Carboxymethyl-2-hydroxymuconate + NADPH + H+ (R04419, EC 1.1.1.312). Catalysed by 2-hydroxy-4-carboxymuconate semialdehyde hemiacetal dehydrogenase: KI616_18165.
* 2-Hydroxyhepta-2,4-dienedioate => 2,4-Dihydroxyhept-2-enedioate. 2-Hydroxyhepta-2,4-dienedioate + H2O <=> 2,4-Dihydroxyhept-2-enedioate (R06897, EC 4.2.1.-). Catalysed by 2-oxo-hept-3-ene-1,7-dioate hydratase: hpaH (KI616_01860).
* 2,4-Dihydroxyhept-2-enedioate => Succinate semialdehyde. Succinate semialdehyde + Pyruvate <=> 2,4-Dihydroxyhept-2-enedioate (R01647, EC 4.1.2.52). Catalysed by 4-hydroxy-2-oxoheptanedioate aldolase: hpaI (KI616_01875), KI616_07070.
* Succinate semialdehyde => Succinate. Succinate semialdehyde + NAD+ + H2O <=> Succinate + NADH + H+ (R00713, EC 1.2.1.16). Catalysed by succinate-semialdehyde dehydrogenase / glutarate-semialdehyde dehydrogenase: KI616_10215, KI616_13885.
* Succinate semialdehyde => Succinate. Succinate semialdehyde + NADP+ + H2O <=> Succinate + NADPH + H+ (R00714, EC 1.2.1.16, 1.2.1.79). Catalysed by succinate-semialdehyde dehydrogenase / glutarate-semialdehyde dehydrogenase: KI616_10215, KI616_13885.
* 2-Oxohept-3-enedioate => 2,4-Dihydroxyhept-2-enedioate. 2-Oxohept-3-enedioate + H2O <=> 2,4-Dihydroxyhept-2-enedioate (R04132, EC 4.2.1.-). Catalysed by 2-oxo-hept-3-ene-1,7-dioate hydratase: hpaH.
* Dopamine => 3,4-Dihydroxyphenylacetaldehyde. Dopamine + H2O + Oxygen <=> 3,4-Dihydroxyphenylacetaldehyde + Ammonia + Hydrogen peroxide (R04300, EC 1.4.3.21). Catalysed by primary-amine oxidase: tynA.
* 3,4-Dihydroxyphenylethyleneglycol <=> 3,4-Dihydroxymandelaldehyde. 3,4-Dihydroxyphenylethyleneglycol + NAD+ <=> 3,4-Dihydroxymandelaldehyde + NADH + H+ (R04880, EC 1.1.1.1). Catalysed by S-(hydroxymethyl)glutathione dehydrogenase / alcohol dehydrogenase: KI616_21340; alcohol dehydrogenase, propanol-preferring: KI616_18670.

[Modules complete in this genome]
* Homoprotocatechuate degradation, homoprotocatechuate => 2-oxohept-3-enedioate (M00533)
